Organism: Streptomyces rubrolavendulae. Proteins placed by automatic annotation (unreviewed entries).

Sub-pathway: CDP-diacylglycerol from sn-glycerol 3-phosphate
Step 3 of 3: phosphatidate cytidylyltransferase (EC 2.7.7.41). Genes: cdsA (A4G23_04172, A0A1D8G746)
  a 1,2-diacyl-sn-glycero-3-phosphate + CTP + H(+) = a CDP-1,2-diacyl-sn-glycerol + diphosphate [RHEA:16229]

Pathway: CDP-diacylglycerol biosynthesis (phospholipid metabolism) in Streptomyces rubrolavendulae.
